Thiamine diphosphate biosynthesis in Alicyclobacillus hesperidum

Class: Cofactor biosynthesis. Proteins placed by automatic annotation (unreviewed entries).

Sub-pathway: 4-methyl-5-(2-phosphoethyl)-thiazole from 5-(2-hydroxyethyl)-4-methylthiazole
Step 1 of 1: hydroxyethylthiazole kinase (EC 2.7.1.50). Genes: thiM (SAMN04489725_10741, A0A1H2U5N9)
  5-(2-hydroxyethyl)-4-methylthiazole + ATP = 4-methyl-5-(2-phosphooxyethyl)-thiazole + ADP + H(+) [RHEA:24212]

Sub-pathway: thiamine phosphate from 4-amino-2-methyl-5-diphosphomethylpyrimidine and 4-methyl-5-(2-phosphoethyl)-thiazole
Step 1 of 1: thiamine phosphate synthase (EC 2.5.1.3). Genes: thiE (SAMN04489725_10742, A0A1H2U458)
  2-[(2R,5Z)-2-carboxy-4-methylthiazol-5(2H)-ylidene]ethyl phosphate + 4-amino-2-methyl-5-(diphosphooxymethyl)pyrimidine + 2 H(+) = thiamine phosphate + CO2 + diphosphate [RHEA:47844]
  4-methyl-5-(2-phosphooxyethyl)-thiazole + 4-amino-2-methyl-5-(diphosphooxymethyl)pyrimidine + H(+) = thiamine phosphate + diphosphate [RHEA:22328]
  2-(2-carboxy-4-methylthiazol-5-yl)ethyl phosphate + 4-amino-2-methyl-5-(diphosphooxymethyl)pyrimidine + 2 H(+) = thiamine phosphate + CO2 + diphosphate [RHEA:47848]
Step 1 of 1: thiamine phosphate synthase (EC 2.5.1.3). Genes: thiE (SAMN04489725_102168, A0A1H2R7B2)
  2-[(2R,5Z)-2-carboxy-4-methylthiazol-5(2H)-ylidene]ethyl phosphate + 4-amino-2-methyl-5-(diphosphooxymethyl)pyrimidine + 2 H(+) = thiamine phosphate + CO2 + diphosphate [RHEA:47844]
  2-(2-carboxy-4-methylthiazol-5-yl)ethyl phosphate + 4-amino-2-methyl-5-(diphosphooxymethyl)pyrimidine + 2 H(+) = thiamine phosphate + CO2 + diphosphate [RHEA:47848]
  4-methyl-5-(2-phosphooxyethyl)-thiazole + 4-amino-2-methyl-5-(diphosphooxymethyl)pyrimidine + H(+) = thiamine phosphate + diphosphate [RHEA:22328]

Sub-pathway: thiamine diphosphate from thiamine phosphate
Step 1 of 1: thiamine-phosphate kinase (EC 2.7.4.16). Genes: thiL (SAMN04489725_10836, A0A1H2UKM4)
  thiamine phosphate + ATP = thiamine diphosphate + ADP [RHEA:15913]

Not placed at a step:
Member: glycine oxidase (EC 1.4.3.19). Genes: SAMN04489725_102167 (A0A1H2R514)
  glycine + O2 + H2O = glyoxylate + H2O2 + NH4(+) [RHEA:11532]
Member: tRNA uracil 4-sulfurtransferase (EC 2.8.1.4). Genes: thiI (SAMN04489725_10995, A0A1H2V1V1)
  [ThiI sulfur-carrier protein]-S-sulfanyl-L-cysteine + a uridine in tRNA + 2 reduced [2Fe-2S]-[ferredoxin] + ATP + H(+) = [ThiI sulfur-carrier protein]-L-cysteine + a 4-thiouridine in tRNA + 2 oxidized [2Fe-2S]-[ferredoxin] + AMP + diphosphate [RHEA:24176]
  [ThiS sulfur-carrier protein]-C-terminal Gly-Gly-AMP + S-sulfanyl-L-cysteinyl-[cysteine desulfurase] + AH2 = [ThiS sulfur-carrier protein]-C-terminal-Gly-aminoethanethioate + L-cysteinyl-[cysteine desulfurase] + A + AMP + 2 H(+) [RHEA:43340]
Member: thiazole synthase (EC 2.8.1.10). Genes: thiG (SAMN04489725_102165, A0A1H2R4W9)
  [ThiS sulfur-carrier protein]-C-terminal-Gly-aminoethanethioate + 2-iminoacetate + 1-deoxy-D-xylulose 5-phosphate = [ThiS sulfur-carrier protein]-C-terminal Gly-Gly + 2-[(2R,5Z)-2-carboxy-4-methylthiazol-5(2H)-ylidene]ethyl phosphate + 2 H2O + H(+) [RHEA:26297]
Member: aminopyrimidine aminohydrolase (EC 3.5.99.2). Genes: SAMN04489725_10739 (A0A1H2U5I8)
  4-amino-5-aminomethyl-2-methylpyrimidine + H2O = 4-amino-5-hydroxymethyl-2-methylpyrimidine + NH4(+) [RHEA:31799]
  thiamine + H2O = 5-(2-hydroxyethyl)-4-methylthiazole + 4-amino-5-hydroxymethyl-2-methylpyrimidine + H(+) [RHEA:17509]
